Carbohydrate-active enzymes of one genome, by CAZy family (locus or protein name [GenBank protein]).
Glycoside Hydrolases (GH) in 28 proteins; GlycosylTransferases (GT) in 47 proteins; Carbohydrate Esterases (CE) in 17 proteins; Carbohydrate-Binding Modules (CBM) in 5 proteins

GH1 (1): I3U34_16090 [QSM77447.1]
GH3 (1): I3U34_22810 [QSM81756.1]
GH6 (1): I3U34_24420 [QSM78915.1]
GH13 (2): I3U34_07320 [QSM80346.1]; I3U34_07815 [QSM80430.1]
GH15 (2): I3U34_08310 [QSM80515.1]; I3U34_02830 (OtsB) [QSM81337.1]
GH16 (2): I3U34_09300 [QSM80688.1]; I3U34_24225 [QSM78882.1]
GH19 (1): I3U34_09110 [QSM81471.1]
GH27 (1): I3U34_22050 [QSM78505.1]
GH38 (1): I3U34_21660 [QSM78432.1]
GH57 (1): I3U34_16970 (fragment) [QSM81637.1]
GH63 (1): I3U34_25135 [QSM79038.1]
GH76 (1): I3U34_21815 [QSM78463.1]
GH183 (2): I3U34_01640 [QSM81306.1]; I3U34_17425 [QSM77682.1]
GH184 (1): I3U34_01795 [QSM79389.1]
GHnc (8): I3U34_07535 [QSM80384.1]; I3U34_20920 [QSM78299.1]; I3U34_24440 [QSM78918.1]; I3U34_08080 [QSM80473.1]; I3U34_05800 [QSM81403.1]; I3U34_06795 [QSM80253.1]; I3U34_24535 [QSM78937.1]; I3U34_04295 [QSM79817.1]
GT1 (8): I3U34_15435 [QSM77332.1]; I3U34_21040 [QSM78320.1]; I3U34_23990 [QSM78842.1]; I3U34_23950 (fragment) [QSM78836.1]; I3U34_21080 [QSM78325.1]; I3U34_23995 [QSM78843.1]; I3U34_23945 (fragment) [QSM78835.1]; I3U34_21055 [QSM78323.1]
GT2 (8): I3U34_11140 [QSM81006.1]; I3U34_04585 [QSM79867.1]; I3U34_02465 [QSM79504.1]; I3U34_18225 [QSM81660.1]; I3U34_08965 (fragment) [QSM80633.1]; I3U34_01020 [QSM79256.1]; I3U34_19645 (MftF) [QSM78081.1]; I3U34_00865 [QSM79227.1]
GT4 (11): I3U34_14585 [QSM77187.1]; I3U34_11015 [QSM80988.1]; I3U34_20810 (MshA) [QSM78279.1]; I3U34_20165 [QSM78171.1]; I3U34_05015 [QSM79942.1]; I3U34_10000 [QSM80815.1]; I3U34_16975 [QSM77599.1]; I3U34_05035 [QSM79946.1]; I3U34_06725 (GlgA) [QSM80241.1]; I3U34_22920 [QSM78651.1]; I3U34_05040 [QSM79947.1]
GT20 (1): I3U34_21250 [QSM78357.1]
GT28 (1): I3U34_10150 (MurG) [QSM80840.1]
GT35 (2): I3U34_07325 (GlgP) [QSM80347.1]; I3U34_09375 [QSM80703.1]
GT39 (1): I3U34_05585 [QSM80044.1]
GT51 (2): I3U34_25040 [QSM81811.1]; I3U34_01965 (Pona2) [QSM79418.1]
GT53 (3): I3U34_00955 [QSM79244.1]; I3U34_00935 [QSM79240.1]; I3U34_00940 [QSM79241.1]
GT81 (1): I3U34_06700 [QSM80237.1]
GT85 (1): I3U34_00960 [QSM79245.1]
GT87 (4): I3U34_10045 [QSM80823.1]; I3U34_00485 [QSM79156.1]; I3U34_01310 [QSM79307.1]; I3U34_06495 [QSM80199.1]
GT89 (1): I3U34_00880 [QSM79230.1]
GT119 (2): I3U34_10145 (FtsW) [QSM80839.1]; I3U34_00190 [QSM79103.1]
GTnc (1): I3U34_08955 [QSM80631.1]
CE1 (4): I3U34_00895 [QSM79233.1]; I3U34_00890 [QSM79232.1]; I3U34_07885 [QSM80443.1]; I3U34_00885 [QSM79231.1]
CE4 (3): I3U34_06185 [QSM80147.1]; I3U34_02230 [QSM79461.1]; I3U34_14810 (PuuE) [QSM81586.1]
CE5 (6): I3U34_16485 [QSM77514.1]; I3U34_19210 [QSM78006.1]; I3U34_22550 [QSM81751.1]; I3U34_18985 [QSM81670.1]; I3U34_18975 [QSM81669.1]; I3U34_18990 [QSM77964.1]
CE9 (1): I3U34_01725 (NagA) [QSM79376.1]
CE14 (3): I3U34_06550 (MshB) [QSM80210.1]; I3U34_06005 (McA) [QSM80114.1]; I3U34_20600 (McA) [QSM78247.1]
CBM2 (1): I3U34_12890 [QSM76884.1]
CBM48+GH13 (2): I3U34_13565 (GlgX) [QSM77005.1]; I3U34_07315 (GlgB) [QSM81435.1]
CBM50 (1): I3U34_11985 [QSM81160.1]
CBM50+CBM50 (1): I3U34_24560 [QSM78940.1]

The entry described above is Mycobacteroides abscessus subsp. abscessus GD100B.